MapMan bin: Chromatin organisation > nucleosome remodeling > SWR1 chromatin remodeling complex > SWR1/NuA4-complexes shared module
Species: Solanum lycopersicum
Database: MapMan bin assignment (PLAZA 5.0)
Identifier: 12.4.4.7
Parent bin: Chromatin organisation > nucleosome remodeling > SWR1 chromatin remodeling complex
Child terms with annotated genes: Chromatin organisation > nucleosome remodeling > SWR1 chromatin remodeling complex > SWR1/NuA4-complexes shared module > component ARP4 (1); Chromatin organisation > nucleosome remodeling > SWR1 chromatin remodeling complex > SWR1/NuA4-complexes shared module > component YAF9 (2); Chromatin organisation > nucleosome remodeling > SWR1 chromatin remodeling complex > SWR1/NuA4-complexes shared module > recruitment factor component SWC4 (1)

Chromatin organisation > nucleosome remodeling > SWR1 chromatin remodeling complex > SWR1/NuA4-complexes shared module > component ARP4 (1):
LOC101260909

Chromatin organisation > nucleosome remodeling > SWR1 chromatin remodeling complex > SWR1/NuA4-complexes shared module > component YAF9 (2):
LOC101248968 LOC101257425

Chromatin organisation > nucleosome remodeling > SWR1 chromatin remodeling complex > SWR1/NuA4-complexes shared module > recruitment factor component SWC4 (1):
LOC101262045
